Zebrafish-GEM: Acyl-CoA hydrolysis
Organism: Danio rerio
67 reactions and 7 genes.

- H2O + propanoyl-CoA => CoA + H+ + propanoate in the cytosol. Propanoyl-CoA hydrolase (EC 3.1.2.2), encoded by acot7. PMID 11013297.
- H2O + lauroyl-CoA => CoA + H+ + lauric acid in the cytosol. Lauroyl-CoA hydrolase (EC 3.1.2.2), encoded by acot20 or acot21 or acot22 or acot7 or acot13.
- H2O + tridecanoyl-CoA => CoA + H+ + tridecylic acid in the cytosol. Tridecanoyl-CoA hydrolase (EC 3.1.2.2), encoded by acot20 or acot21 or acot22 or acot7 or acot13.
- H2O + myristoyl-CoA => CoA + H+ + myristic acid in the cytosol. Myristoyl-CoA hydrolase (EC 3.1.2.2), encoded by acot20 or acot21 or acot22 or acot7 or acot13 or them4.
- (9E)-tetradecenoyl-CoA + H2O => (9E)-tetradecenoic acid + CoA + H+ in the cytosol. (9E)-tetradecenoyl-CoA hydrolase (EC 3.1.2.2), encoded by acot20 or acot21 or acot22 or acot7 or acot13 or them4.
- (7Z)-tetradecenoyl-CoA + H2O => (7Z)-tetradecenoic acid + CoA + H+ in the cytosol. (7Z)-tetradecenoyl-CoA hydrolase (EC 3.1.2.2), encoded by acot20 or acot21 or acot22 or acot7 or acot13 or them4.
- 5-tetradecenoyl-CoA + H2O => CoA + H+ + physeteric acid in the cytosol. 5-tetradecenoyl-CoA hydrolase (EC 3.1.2.2), encoded by acot20 or acot21 or acot22 or acot7 or them4.
- H2O + pentadecanoyl-CoA => CoA + H+ + pentadecylic acid in the cytosol. Pentadecanoyl-CoA hydrolase (EC 3.1.2.2), encoded by acot20 or acot21 or acot22 or acot7 or acot13 or them4.
- H2O + palmitoyl-CoA => CoA + H+ + palmitate in the cytosol. Palmitoyl-CoA hydrolase (EC 3.1.2.2), encoded by acot20 or acot21 or acot22 or acot7 or acot13 or them4.
- H2O + palmitoleoyl-CoA => CoA + H+ + palmitolate in the cytosol. Palmitoleoyl-CoA hydrolase (EC 3.1.2.2), encoded by acot20 or acot21 or acot22 or acot7 or acot13 or them4.
- 7-hexadecenoyl-CoA + H2O => 7-palmitoleic acid + CoA + H+ in the cytosol. 7-hexadecenoyl-CoA hydrolase (EC 3.1.2.2), encoded by acot20 or acot21 or acot22 or acot7 or acot13 or them4.
- H2O + heptadecanoyl-CoA => CoA + H+ + margaric acid in the cytosol. Heptadecanoyl-CoA hydrolase (EC 3.1.2.2), encoded by acot20 or acot21 or acot22 or acot7 or acot13 or them4.
- (10Z)-heptadecenoyl-CoA + H2O => (10Z)-heptadecenoic acid + CoA + H+ in the cytosol. (10Z)-heptadecenoyl-CoA hydrolase (EC 3.1.2.2), encoded by acot20 or acot21 or acot22 or acot7 or them4.
- 9-heptadecenoyl-CoA + H2O => 9-heptadecylenic acid + CoA + H+ in the cytosol. 9-heptadecenoyl-CoA hydrolase (EC 3.1.2.2), encoded by acot20 or acot21 or acot22 or acot7 or acot13 or them4.
- H2O + stearoyl-CoA => CoA + H+ + stearate in the cytosol. Stearoyl-CoA hydrolase (EC 3.1.2.2), encoded by acot20 or acot21 or acot22 or acot7 or acot13 or them4. PMID 10092594, 9153233, 16103133, 16940157, 10578051.
- (13Z)-octadecenoyl-CoA + H2O => (13Z)-octadecenoic acid + CoA + H+ in the cytosol. (13Z)-octadecenoyl-CoA hydrolase (EC 3.1.2.2), encoded by acot20 or acot21 or acot22 or acot7 or acot13 or them4.
- cis-vaccenoyl-CoA + H2O => cis-vaccenic acid + CoA + H+ in the cytosol. Cis-vaccenoyl-CoA hydrolase (EC 3.1.2.2), encoded by acot20 or acot21 or acot22 or acot7 or acot13 or them4.
- H2O + oleoyl-CoA => CoA + H+ + oleate in the cytosol. Oleoyl-CoA hydrolase (EC 3.1.2.2), encoded by acot20 or acot21 or acot22 or acot7 or acot13 or them4.
- (9E)-octadecenoyl-CoA + H2O => CoA + elaidate + H+ in the cytosol. (9E)-octadecenoyl-CoA hydrolase (EC 3.1.2.2), encoded by acot20 or acot21 or acot22 or acot7 or acot13 or them4.
- (7Z)-octadecenoyl-CoA + H2O => (7Z)-octadecenoic acid + CoA + H+ in the cytosol. (7Z)-octadecenoyl-CoA hydrolase (EC 3.1.2.2), encoded by acot20 or acot21 or acot22 or acot7 or acot13 or them4.
- (6Z,9Z)-octadecadienoyl-CoA + H2O => (6Z,9Z)-octadecadienoic acid + CoA + H+ in the cytosol. (6Z,9Z)-octadecadienoyl-CoA hydrolase (EC 3.1.2.2), encoded by acot20 or acot21 or acot22 or acot7 or acot13 or them4.
- H2O + nonadecanoyl-CoA => CoA + H+ + nonadecylic acid in the cytosol. Nonadecanoyl-CoA hydrolase (EC 3.1.2.2), encoded by acot20 or acot21 or acot22.
- eicosanoyl-CoA + H2O => CoA + eicosanoate + H+ in the cytosol. Eicosanoyl-CoA hydrolase (EC 3.1.2.2), encoded by acot20 or acot21 or acot22. PMID 10092594, 9153233, 16103133, 16940157, 10578051.
- (13Z)-eicosenoyl-CoA + H2O => (13Z)-eicosenoic acid + CoA + H+ in the cytosol. (13Z)-eicosenoyl-CoA hydrolase (EC 3.1.2.2), encoded by acot20 or acot21 or acot22.
- (11Z)-eicosenoyl-CoA + H2O => cis-gondoic acid + CoA + H+ in the cytosol. (11Z)-eicosenoyl-CoA hydrolase (EC 3.1.2.2), encoded by acot20 or acot21 or acot22.
- 9-eicosenoyl-CoA + H2O => 9-eicosenoic acid + CoA + H+ in the cytosol. 9-eicosenoyl-CoA hydrolase (EC 3.1.2.2), encoded by acot20 or acot21 or acot22.
- (8Z,11Z)-eicosadienoyl-CoA + H2O => 8,11-eicosadienoic acid + CoA + H+ in the cytosol. (8Z,11Z)-eicosadienoyl-CoA hydrolase (EC 3.1.2.2), encoded by acot20 or acot21 or acot22.
- (5Z,8Z,11Z)-eicosatrienoyl-CoA + H2O => CoA + H+ + mead acid in the cytosol. (5Z,8Z,11Z)-eicosatrienoyl-CoA hydrolase (EC 3.1.2.2), encoded by acot20 or acot21 or acot22.
- H2O + heneicosanoyl-CoA => CoA + H+ + heneicosanoic acid in the cytosol. Heneicosanoyl-CoA hydrolase (EC 3.1.2.2), encoded by acot20.
- docosanoyl-CoA + H2O => behenic acid + CoA + H+ in the cytosol. Docosanoyl-CoA hydrolase (EC 3.1.2.2), encoded by acot20. PMID 10092594, 9153233, 16103133, 16940157, 10578051.
- (13Z)-docosenoyl-CoA + H2O => cis-erucic acid + CoA + H+ in the cytosol. (13Z)-docosenoyl-CoA hydrolase (EC 3.1.2.2), encoded by acot20.
- (11Z)-docosenoyl-CoA + H2O => cis-cetoleic acid + CoA + H+ in the cytosol. (11Z)-docosenoyl-CoA hydrolase (EC 3.1.2.2), encoded by them4.
- H2O + tricosanoyl-CoA => CoA + H+ + tricosanoic acid in the cytosol. Tricosanoyl-CoA hydrolase (EC 3.1.2.2), encoded by acot20.
- H2O + tetracosanoyl-CoA => CoA + H+ + lignocerate in the cytosol. Tetracosenoyl-CoA hydrolase (EC 3.1.2.2), encoded by them4. PMID 10092594, 9153233, 16103133, 16940157, 10578051.
- (15Z)-tetracosenoyl-CoA + H2O => CoA + H+ + nervonic acid in the cytosol. (15Z)-tetracosenoyl-CoA hydrolase (EC 3.1.2.2), encoded by acot20.
- H2O + hexacosanoyl-CoA => cerotic acid + CoA + H+ in the cytosol. Hexacosanoyl-CoA hydrolase (EC 3.1.2.2), encoded by acot20.
- H2O + hexacosenoyl-CoA => CoA + H+ + ximenic acid in the cytosol. Hexacosenoyl-CoA hydrolase (EC 3.1.2.2), encoded by acot20.
- H2O + linolenoyl-CoA => CoA + H+ + linolenate in the cytosol. Linolenoyl-CoA hydrolase (EC 3.1.2.2), encoded by acot20 or acot21 or acot22 or acot7.
- (6Z,9Z,12Z,15Z)-octadecatetraenoyl-CoA + H2O => CoA + H+ + stearidonic acid in the cytosol. (6Z,9Z,12Z,15Z)-octadecatetraenoyl-CoA hydrolase (EC 3.1.2.2), encoded by acot20 or acot21 or acot22 or acot7 or them4.
- (8Z,11Z,14Z,17Z)-eicosatetraenoyl-CoA + H2O => CoA + H+ + omega-3-arachidonic acid in the cytosol. (8Z,11Z,14Z,17Z)-eicosatetraenoyl-CoA hydrolase (EC 3.1.2.2), encoded by acot20 or acot21 or acot22.
- (5Z,8Z,11Z,14Z,17Z)-eicosapentaenoyl-CoA + H2O => CoA + EPA + H+ in the cytosol. (5Z,8Z,11Z,14Z,17Z)-eicosapentaenoyl-CoA hydrolase (EC 3.1.2.2), encoded by acot20 or acot21 or acot22.
- (7Z,10Z,13Z,16Z,19Z)-docosapentaenoyl-CoA + H2O => CoA + DPA + H+ in the cytosol. (7Z,10Z,13Z,16Z,19Z)-docosapentaenoyl-CoA hydrolase (EC 3.1.2.2), encoded by acot20.
- (9Z,12Z,15Z,18Z,21Z)-tetracosapentaenoyl-CoA + H2O => (9Z,12Z,15Z,18Z,21Z)-TPA + CoA + H+ in the cytosol. (9Z,12Z,15Z,18Z,21Z)-tetracosapentaenoyl-CoA hydrolase (EC 3.1.2.2), encoded by acot20.
- (6Z,9Z,12Z,15Z,18Z,21Z)-tetracosahexaenoyl-CoA + H2O => (6Z,9Z,12Z,15Z,18Z,21Z)-THA + CoA + H+ in the cytosol. (6Z,9Z,12Z,15Z,18Z,21Z)-tetracosahexaenoyl-CoA hydrolase (EC 3.1.2.2), encoded by acot20.
- (4Z,7Z,10Z,13Z,16Z,19Z)-docosahexaenoyl-CoA + H2O => CoA + DHA + H+ in the cytosol. (4Z,7Z,10Z,13Z,16Z,19Z)-docosahexaenoyl-CoA hydrolase (EC 3.1.2.2), encoded by acot20.
- (11Z,14Z,17Z)-eicosatrienoyl-CoA + H2O => (11Z,14Z,17Z)-eicosatrienoic acid + CoA + H+ in the cytosol. (11Z,14Z,17Z)-eicosatrienoyl-CoA hydrolase (EC 3.1.2.2), encoded by acot20 or acot21 or acot22 or acot7.
- 13,16,19-docosatrienoyl-CoA + H2O => 13,16,19-docosatrienoic acid + CoA + H+ in the cytosol. 13,16,19-docosatrienoyl-CoA hydrolase (EC 3.1.2.2), encoded by acot20.
- 10,13,16,19-docosatetraenoyl-CoA + H2O => 10,13,16,19-docosatetraenoic acid + CoA + H+ in the cytosol. 10,13,16,19-docosatetraenoyl-CoA hydrolase (EC 3.1.2.2), encoded by acot20.
- 12,15,18,21-tetracosatetraenoyl-CoA + H2O => 12,15,18,21-tetracosatetraenoic acid + CoA + H+ in the cytosol. 12,15,18,21-tetracosatetraenoyl-CoA hydrolase (EC 3.1.2.2), encoded by acot20.
- H2O + linoleoyl-CoA => CoA + H+ + linoleate in the cytosol. Linoleoyl-CoA hydrolase (EC 3.1.2.2), encoded by acot20 or acot21 or acot22 or acot7 or acot13 or them4.
- gamma-linolenoyl-CoA + H2O => CoA + gamma-linolenate + H+ in the cytosol. Gamma-linolenoyl-CoA hydrolase (EC 3.1.2.2), encoded by acot20 or acot21 or acot22 or acot7 or acot13 or them4.
- dihomo-gamma-linolenoyl-CoA + H2O => CoA + dihomo-gamma-linolenate + H+ in the cytosol. Dihomo-gamma-linolenoyl-CoA hydrolase (EC 3.1.2.2), encoded by acot20 or acot21 or acot22 or acot7 or acot13 or them4.
- arachidonoyl-CoA + H2O => arachidonate + CoA + H+ in the cytosol. Arachidonyl-CoA hydrolase (EC 3.1.2.2), encoded by acot20 or acot21 or acot22 or acot7 or acot13 or them4.
- (7Z,10Z,13Z,16Z)-docosatetraenoyl-CoA + H2O => adrenic acid + CoA + H+ in the cytosol. (7Z,10Z,13Z,16Z)-docosatetraenoyl-CoA hydrolase (EC 3.1.2.2), encoded by acot20.
- (9Z,12Z,15Z,18Z)-tetracosatetraenoyl-CoA + H2O => (9Z,12Z,15Z,18Z)-TTA + CoA + H+ in the cytosol. (9Z,12Z,15Z,18Z)-tetracosatetraenoyl-CoA hydrolase (EC 3.1.2.2), encoded by acot20.
- (6Z,9Z,12Z,15Z,18Z)-tetracosapentaenoyl-CoA + H2O => (6Z,9Z,12Z,15Z,18Z)-TPA + CoA + H+ in the cytosol. (6Z,9Z,12Z,15Z,18Z)-tetracosapentaenoyl-CoA hydrolase (EC 3.1.2.2), encoded by acot20.
- (4Z,7Z,10Z,13Z,16Z)-docosapentaenoyl-CoA + H2O => (4Z,7Z,10Z,13Z,16Z)-DPA + CoA + H+ in the cytosol. (4Z,7Z,10Z,13Z,16Z)-docosapentaenoyl-CoA hydrolase (EC 3.1.2.2), encoded by them4.
- (11Z,14Z)-eicosadienoyl-CoA + H2O => (11Z,14Z)-eicosadienoic acid + CoA + H+ in the cytosol. (11Z,14Z)-eicosadienoyl-CoA hydrolase (EC 3.1.2.2), encoded by acot20 or acot21 or acot22.
- (13Z,16Z)-docosadienoyl-CoA + H2O => (13Z,16Z)-docosadienoic acid + CoA + H+ in the cytosol. (13Z,16Z)-docosadienoyl-CoA hydrolase (EC 3.1.2.2), encoded by acot20.
- 10,13,16-docosatrienoyl-CoA + H2O => (10Z,13Z,16Z)-docosatrienoic acid + CoA + H+ in the cytosol. 10,13,16-docosatrienoyl-CoA hydrolase (EC 3.1.2.2), encoded by them4.
- H2O + propanoyl-CoA => CoA + H+ + propanoate in the peroxisome. Propanoyl-CoA hydrolase (peroxisomal) (EC 3.1.2.2), encoded by acot8. PMID 11013297.
- acetyl-CoA + H2O => acetate + CoA + H+ in the peroxisome. Acetyl-CoA hydrolase (peroxisomal) (EC 3.1.2.27), encoded by acot8 or acot20 or acot21 or acot22. PMID 10092594, 16756494.
- formyl-CoA + H2O => CoA + formate + H+ in the peroxisome. Formyl-CoA hydrolase, no gene assigned. PMID 9166898.
- formyl-CoA + H2O => CoA + formate + H+ in the cytosol. Formyl-CoA hydrolase, no gene assigned. PMID 9166898.
- H2O + octanoyl-CoA => CoA + H+ + octanoic acid in the cytosol. Octanoyl-CoA hydrolase (EC 3.1.2.2), encoded by acot7.
- decanoyl-CoA + H2O => CoA + decanoic acid + H+ in the cytosol. Decanoyl-CoA hydrolase (EC 3.1.2.2), encoded by acot7.
- H2O + undecanoyl-CoA => CoA + H+ + undecylic acid in the cytosol. Undecanoyl-CoA hydrolase (EC 3.1.2.2), encoded by acot7.

Genes: acot7, acot20, acot21, acot22, acot13, them4, acot8